Chromatin organisation > post-translational histone modification > histone lysine methylation > JmjC group histone demethylase activities
Marchantia polymorpha, MapMan bin assignment (PLAZA 5.0)

Identifier: 12.3.3.8
Parent bin: Chromatin organisation > post-translational histone modification > histone lysine methylation
Child terms with annotated genes: Chromatin organisation > post-translational histone modification > histone lysine methylation > JmjC group histone demethylase activities > histone demethylase (KDM3) (2); Chromatin organisation > post-translational histone modification > histone lysine methylation > JmjC group histone demethylase activities > histone demethylase (KDM5) (1); Chromatin organisation > post-translational histone modification > histone lysine methylation > JmjC group histone demethylase activities > histone demethylase (JMJD6) (2); Chromatin organisation > post-translational histone modification > histone lysine methylation > JmjC group histone demethylase activities > histone demethylase (PKDM7) (1); Chromatin organisation > post-translational histone modification > histone lysine methylation > JmjC group histone demethylase activities > histone demethylase (PKDM9) (1); Chromatin organisation > post-translational histone modification > histone lysine methylation > JmjC group histone demethylase activities > histone demethylase (PKDM11) (1); Chromatin organisation > post-translational histone modification > histone lysine methylation > JmjC group histone demethylase activities > histone demethylase (PKDM12) (1)

Chromatin organisation > post-translational histone modification > histone lysine methylation > JmjC group histone demethylase activities > histone demethylase (KDM3) (2):
- Mapoly0006s0033
- Mapoly0117s0011

Chromatin organisation > post-translational histone modification > histone lysine methylation > JmjC group histone demethylase activities > histone demethylase (KDM5) (1):
- Mapoly0030s0125

Chromatin organisation > post-translational histone modification > histone lysine methylation > JmjC group histone demethylase activities > histone demethylase (JMJD6) (2):
- Mapoly0027s0020
- Mapoly0061s0019

Chromatin organisation > post-translational histone modification > histone lysine methylation > JmjC group histone demethylase activities > histone demethylase (PKDM7) (1):
- Mapoly0045s0030

Chromatin organisation > post-translational histone modification > histone lysine methylation > JmjC group histone demethylase activities > histone demethylase (PKDM9) (1):
Mapoly0006s0237

Chromatin organisation > post-translational histone modification > histone lysine methylation > JmjC group histone demethylase activities > histone demethylase (PKDM11) (1):
- Mapoly0108s0029

Chromatin organisation > post-translational histone modification > histone lysine methylation > JmjC group histone demethylase activities > histone demethylase (PKDM12) (1):
Mapoly0036s0149
